# Novobiocin biosynthesis - Pusillibacter faecalis
KEGG pathway pfaa00401
Organism: Pusillibacter faecalis (Prokaryotes > Bacteria > Clostridia > Pusillibacter)
The steps and any description are KEGG's general ones. This genome's genes are matched to them by orthology.
Class: Metabolism > Biosynthesis of other secondary metabolites

## Reactions
* L-Tyrosine <=> 3-(4-Hydroxyphenyl)pyruvate. L-Tyrosine + 2-Oxoglutarate <=> 3-(4-Hydroxyphenyl)pyruvate + L-Glutamate (R00734, EC 2.6.1.1, 2.6.1.9). Catalysed by aspartate aminotransferase: aspC_1 (MM59RIKEN_18160), aspC_2 (MM59RIKEN_23780); histidinol-phosphate aminotransferase: hisC (MM59RIKEN_11750).
* Prephenate => 3-(4-Hydroxyphenyl)pyruvate. Prephenate + NAD+ <=> 3-(4-Hydroxyphenyl)pyruvate + CO2 + NADH + H+ (R01728, EC 1.3.1.12). Catalysed by prephenate dehydrogenase: MM59RIKEN_17820.
